A KEGG organism pathway
Organism: Leucobacter coleopterorum (Prokaryotes > Bacteria > Actinomycetota > Leucobacter)
Derived from the reference map by orthology, which does not show that the pathway is active here.
Only part of this genome's gene assignments is listed here.

[Reactions]
Nicotinate D-ribonucleotide <=> Deamino-NAD+. ATP + Nicotinate D-ribonucleotide <=> Diphosphate + Deamino-NAD+ (R03005, EC 2.7.7.18). Catalysed by nicotinate-nucleotide adenylyltransferase: G7066_06420.
Succinate semialdehyde => Succinate. Succinate semialdehyde + NAD+ + H2O <=> Succinate + NADH + H+ (R00713, EC 1.2.1.16). Catalysed by succinate-semialdehyde dehydrogenase / glutarate-semialdehyde dehydrogenase: G7066_10500.
Succinate semialdehyde => Succinate. Succinate semialdehyde + NADP+ + H2O <=> Succinate + NADPH + H+ (R00714, EC 1.2.1.16, 1.2.1.79). Catalysed by succinate-semialdehyde dehydrogenase / glutarate-semialdehyde dehydrogenase: G7066_10500.
Nicotinate D-ribonucleotide => Nicotinate D-ribonucleoside. Nicotinate D-ribonucleotide + H2O <=> Nicotinate D-ribonucleoside + Orthophosphate (R03346, EC 3.1.3.5). Catalysed by 5'-nucleotidase: G7066_02730.
Nicotinate D-ribonucleoside <=> Nicotinate. Nicotinate D-ribonucleoside + Orthophosphate <=> Nicotinate + alpha-D-Ribose 1-phosphate + H+ (R02295, EC 2.4.2.1). Catalysed by purine-nucleoside phosphorylase: G7066_13850.
Deamino-NAD+ => Nicotinate D-ribonucleotide. Deamino-NAD+ + H2O <=> AMP + Nicotinate D-ribonucleotide (R03004, EC 3.6.1.22). Catalysed by NAD+ diphosphatase: nudC (G7066_09090).
NAD+ => Nicotinamide D-ribonucleotide. NAD+ + H2O <=> AMP + Nicotinamide D-ribonucleotide (R00103, EC 3.6.1.22). Catalysed by NAD+ diphosphatase: nudC.
Nicotinamide D-ribonucleotide <=> NAD+. ATP + Nicotinamide D-ribonucleotide <=> Diphosphate + NAD+ (R00137, EC 2.7.7.18). Catalysed by nicotinate-nucleotide adenylyltransferase: G7066_06420.
Nicotinamide D-ribonucleotide => Nicotinamide-beta-riboside. Nicotinamide D-ribonucleotide + H2O <=> Nicotinamide-beta-riboside + Orthophosphate (R02323, EC 3.1.3.5). Catalysed by 5'-nucleotidase: G7066_02730.
Nicotinamide-beta-riboside <=> Nicotinamide. Nicotinamide-beta-riboside + Orthophosphate <=> Nicotinamide + alpha-D-Ribose 1-phosphate (R02294, EC 2.4.2.1). Catalysed by purine-nucleoside phosphorylase: G7066_13850.

This pathway is Nicotinate and nicotinamide metabolism - Leucobacter coleopterorum.
KEGG pathway leb00760
Class: Metabolism > Metabolism of cofactors and vitamins
